Butanoate metabolism in unclassified Ruminococcus (metagenomic species pangenome msp_0434)
Subsystem of Gut microbiome atlas model msp_0434, a genome-scale metabolic model of unclassified Ruminococcus (metagenomic species pangenome msp_0434). It holds 7 reactions.
The model file names no subsystems; reactions are grouped by the subsystem or pathway that their identifiers have in BiGG, VMH, KEGG or MetaCyc, so a group may be only a fragment of its pathway.

- NAD + CoA + Butanal -> NADH + H+ + Butyryl-CoA in the cytosol. butyraldehyde:NAD+ oxidoreductase (CoA-acetylating) (EC 1.2.1.10, 1.2.1.57), no gene assigned.
- NADH + H+ + 4-Oxobutanoate -> NAD + 4-Hydroxybutanoate in the cytosol. 4-Hydroxybutanoate:NAD+ oxidoreductase (EC 1.1.1.61), no gene assigned.
- Acetyl-CoA + 4-Hydroxybutanoate <-> Acetate + 4-Hydroxybutyryl-CoA in the cytosol. acetyl-CoA: 4-hydroxybutanoate CoA transferase (EC 2.8.3.-), no gene assigned.
- 4-Hydroxybutyryl-CoA <-> H2O + 3-Butenoyl-CoA in the cytosol. 4-hydroxybutyryl-CoA dehydratase (EC 4.2.1.120), no gene assigned.
- 3-Butenoyl-CoA <-> Crotonyl-CoA in the cytosol. Vinylacetyl-CoA delta3-delta2-isomerase (EC 5.3.3.3), no gene assigned.
- NADH + H+ + DTYL -> NAD + ACTN in the cytosol. Acetoin:NAD+ oxidoreductase (EC 1.1.1.5, 1.1.1.4), no gene assigned.
- H2O + NAD + 3-Butyn-1-al -> NADH + 2 H+ + 3-Butynoate in the cytosol. 3-Butyn-1-al:NAD+ oxidoreductase (EC 1.2.1.3), no gene assigned.